EMBL GEMs Thermosipho atlanticus DSM 15807: Cysteine Metabolism
Organism: Thermosipho atlanticus DSM 15807
6 reactions and 8 genes.
The model file names no subsystems; reactions are grouped by the subsystem or pathway that their identifiers have in BiGG, VMH, KEGG or MetaCyc, so a group may be only a fragment of its pathway.

- ATP + GTP + H2O + Sulfate → Adenosine 5'-phosphosulfate + GDP + Phosphate + Diphosphate in the cytosol. Sulfate adenyltransferase (EC 2.7.7.4), encoded by WP_073073403.1.
- Acetyl-CoA + L-Serine ⇌ O-Acetyl-L-serine + CoA in the cytosol. Serine O-acetyltransferase (EC 2.3.1.30), encoded by WP_073071303.1 or WP_073073827.1.
- O-Acetyl-L-serine + Hydrogen sulfide → Acetate + L-Cysteine + H+ in the cytosol. Cysteine synthase (EC 2.5.1.65), encoded by WP_073071642.1 or WP_073072947.1 or WP_073073814.1.
- L-Cysteine + H2O → Hydrogen sulfide + Ammonium + Pyruvate in the cytosol. Cysteine Desulfhydrase (EC 4.4.1.8), encoded by WP_073071640.1.
- 2-Oxoglutarate + L-Cysteine ⇌ L-Glutamate + Mercaptopyruvate in the cytosol. Cysteine transaminase (EC 2.6.1.3), no gene assigned.
- O-Acetyl-L-serine + Thiosulfate → Acetate + S-Sulfo-L-cysteine in the cytosol. O-acetyl-L-serine sulfhydrylase (EC 2.5.1.47), encoded by WP_073071744.1.